Organism: Lactococcus allomyrinae. Proteins placed by automatic annotation (unreviewed entries).

Other members. Genes: D7I46_10245 (A0A387BGL1)

Pathway: Fe-Mo cofactor biosynthesis (cofactor biosynthesis) in Lactococcus allomyrinae.
